Organism: Rattus norvegicus (translated from human by orthology)
Evidence: text mining, prediction, high-throughput screens or automatic expansion of pathway diagrams; not curated as such by hand

Text-mined or predicted regulation:
1. Transcription factors without a cited paper, each regulates transcription of [this gene product]: A0A8I5ZMQ8, E2f4, Egr1, Ets1, Fos, Spi1, Tfap2c [PAZAR, DoRothEA confidence D]; A6IQQ6, A6JIQ4, Brf2, Elk1, Nfyb, Srebf1 [ReMap, DoRothEA confidence D]; A6IXY6, Jund [ENCODE-proximal]; A6K2T4 [ENCODE-proximal, ReMap, DoRothEA confidence D]; Hsf1 [HOCOMOCO, JASPAR, ReMap, DoRothEA confidence C]

Target: A0A8I6GL70
Identifier: A0A8I6GL70